Organism: Streptomyces nodosus. Proteins placed by automatic annotation (unreviewed entries).

Sub-pathway: S-adenosyl-L-methionine from L-methionine
Step 1 of 1: methionine adenosyltransferase (EC 2.5.1.6). Genes: metK (SNOD_06570, A0A0B5DIC2)
  L-methionine + ATP + H2O = S-adenosyl-L-methionine + phosphate + diphosphate [RHEA:21080]

Pathway: S-adenosyl-L-methionine biosynthesis (amino-acid biosynthesis) in Streptomyces nodosus.
